Carbohydrates and related molecules in Pseudoruegeria sabulilitoris GJMS 35
Subsystem of EMBL GEMs Pseudoruegeria sabulilitoris GJMS 35, a genome-scale metabolic model of Pseudoruegeria sabulilitoris GJMS 35. It holds 11 reactions and 7 genes.
The model file names no subsystems; reactions are grouped by the subsystem or pathway that their identifiers have in BiGG, VMH, KEGG or MetaCyc, so a group may be only a fragment of its pathway.

1. Aldehyde dehydrogenase  propanal  NAD
   H2O + NAD+ + Propanal → 2 H+ + NADH + Propionate (n-C3:0)  (cytosol)
   Genes: WP_068312078.1

2. Aldehyde dehydrogenase  aminoacetaldehyde  NAD
   H2O + NAD+ + Aminoacetaldehyde → Glycine + H+ + NADH  (cytosol)
   Genes: WP_068312078.1

3. Arabinose reductase, EC 1.1.1.2, 1.1.1.21
   L-Arabinose + H+ + NADPH ⇌ NADP+ + L Arabinitol  (cytosol)
   Genes: WP_068309599.1

4. FORAMD, EC 3.5.1.49
   H2O + Formamide → Formate + Ammonium  (cytosol)
   Genes: WP_068312043.1

5. Galactarate dehydratase, EC 4.2.1.42
   D Galactarate → H2O + 5 Dehydro 4 deoxy D glucarate  (cytosol)
   Genes: WP_068310010.1

6. 5 dehydro 4 deoxyglucarate aldolase, EC 4.1.2.20
   5 Dehydro 4 deoxy D glucarate → Pyruvate + 2 Hydroxy 3 oxopropanoate  (cytosol)

7. 2 hydroxy 3 oxopropionate reductase  NAD, EC 1.1.1, 1.1.1.60
   (R)-Glycerate + NAD+ ⇌ H+ + NADH + 2 Hydroxy 3 oxopropanoate  (cytosol)
   Genes: WP_068309807.1

8. Glucarate dehydratase, EC 4.2.1.40
   D-Glucarate → H2O + 5 Dehydro 4 deoxy D glucarate  (cytosol)
   Genes: WP_068310014.1

9. Inositol catabolic reactions  lumped
   ATP + 2-Inosose → ADP + Dihydroxyacetone phosphate + 2 H+ + Malonate semialdehyde  (cytosol)

10. Methyl cis aconitase
   2-Methylcitrate ⇌ Methylisocitrate  (cytosol)

11. Maltodextrin glucosidase  dextrin
   2 H2O + Dextrin → 2 D-Glucose  (cytosol)
   Genes: WP_068309635.1

Genes: WP_068312078.1, WP_068309599.1, WP_068312043.1, WP_068310010.1, WP_068310014.1, WP_068309807.1, WP_068309635.1